Organism: Vreelandella glaciei. Proteins placed by automatic annotation (unreviewed entries).

Sub-pathway: S-methyl-5-thio-alpha-D-ribose 1-phosphate from S-methyl-5'-thioadenosine (hydrolase route)
Step 1 of 2: adenosylhomocysteine nucleosidase (EC 3.2.2.9); methylthioadenosine nucleosidase (EC 3.2.2.16). Genes: mtnN (HZS80_03000, A0A7Z0LQC7)
  S-methyl-5'-thioadenosine + H2O = 5-(methylsulfanyl)-D-ribose + adenine [RHEA:13617]
  5'-deoxyadenosine + H2O = 5-deoxy-D-ribose + adenine [RHEA:29859]
  S-adenosyl-L-homocysteine + H2O = S-(5-deoxy-D-ribos-5-yl)-L-homocysteine + adenine [RHEA:17805]

Sub-pathway: L-methionine from S-methyl-5-thio-alpha-D-ribose 1-phosphate
Step 1 of 6: S-methyl-5-thioribose-1-phosphate isomerase (EC 5.3.1.23). Genes: mtnA (HZS80_22480, A0A7Z0S0I8)
  5-(methylsulfanyl)-alpha-D-ribose 1-phosphate = 5-(methylsulfanyl)-D-ribulose 1-phosphate [RHEA:19989]
  5-deoxy-alpha-D-ribose 1-phosphate = 5-deoxy-D-ribulose 1-phosphate [RHEA:61296]
Step 2 of 6: methylthioribulose 1-phosphate dehydratase (EC 4.2.1.109). Genes: mtnB (HZS80_22475, A0A7Z0S0G9)
  5-(methylsulfanyl)-D-ribulose 1-phosphate = 5-methylsulfanyl-2,3-dioxopentyl phosphate + H2O [RHEA:15549]
Step 3 of 6: acireductone synthase (EC 3.1.3.77). Genes: mtnC (HZS80_22470, A0A7Z0S0L5)
  5-methylsulfanyl-2,3-dioxopentyl phosphate + H2O = 1,2-dihydroxy-5-(methylsulfanyl)pent-1-en-3-one + phosphate [RHEA:21700]
Step 5 of 6: acireductone dioxygenase (Fe(2+)-requiring) (EC 1.13.11.54); acireductone dioxygenase (Ni(2+)-requiring) (EC 1.13.11.53). Genes: mtnD (HZS80_22465, A0A7Z0S0J1)
  1,2-dihydroxy-5-(methylsulfanyl)pent-1-en-3-one + O2 = 4-methylsulfanyl-2-oxobutanoate + formate + 2 H(+) [RHEA:24504]
  1,2-dihydroxy-5-(methylsulfanyl)pent-1-en-3-one + O2 = 3-(methylsulfanyl)propanoate + CO + formate + 2 H(+) [RHEA:14161]

Pathway: L-methionine biosynthesis via salvage pathway (amino-acid biosynthesis) in Vreelandella glaciei.
